# Sulfur metabolism - Desulfobacca acetoxidans
KEGG pathway dao00920
Organism: Desulfobacca acetoxidans (Prokaryotes > Bacteria > Thermodesulfobacteriota > Desulfobacca)
Projected from a reference pathway through KEGG orthologs, so not all of it need apply to this organism.
Only part of this genome's gene assignments is listed here.
Class: Metabolism > Energy metabolism

[Dissimilatory sulfate reduction, sulfate => H2S (module M00596, partly present)]
(1) Sulfate <=> Adenylyl sulfate. ATP + Sulfate <=> Diphosphate + Adenylyl sulfate (R00529, EC 2.7.7.4). Catalysed by sulfate adenylyltransferase: Desac_0738.
(2) Adenylyl sulfate <=> Sulfite. AMP + Sulfite + FAD <=> Adenylyl sulfate + FADH2 (R08553, EC 1.8.99.2). Catalysed by adenylylsulfate reductase, subunit A: Desac_0736; adenylylsulfate reductase, subunit B: Desac_0737.
(3) Sulfite <=> Protein-trisulfide. Protein-trisulfide + NAD+ + 3 H2O <=> Protein dithiol + Sulfite + NADH + H+ (R00861, EC 1.8.1.22). Catalysed by dissimilatory sulfite reductase alpha subunit: Desac_1623; dissimilatory sulfite reductase beta subunit: Desac_1622.
(4) Protein-trisulfide <=> Hydrogen sulfide. Hydrogen sulfide + Protein dithiol + 2 p-Benzoquinone <=> Protein-trisulfide + 2 Hydroquinone (R13227, EC 1.8.5.10). Catalysed by [DsrC]-trisulfide reductase subunit M: Desac_2730; [DsrC]-trisulfide reductase subunit K: Desac_2729.

[Further reactions]
Trithionate + HO- + NAD+ + 2 H2O <=> 3 HSO3- + NADH + H+ (R00295, EC 1.8.1.22). Catalysed by dissimilatory sulfite reductase alpha subunit: Desac_1623; dissimilatory sulfite reductase beta subunit: Desac_1622.
